Organism: Vigna unguiculata

Inferred computationally, by protein orthology, from the curated rice pathway; names of forms and residue numbers follow that pathway's proteins.

Steps, following the curated links (steps without a link are placed after those that make their inputs):

(1) genistein+dimethylallyl-PP->lupiwighteone+diphosphate
Inputs: genistein + DMAPP
Outputs: lupiwighteone + PPi
Takes place in: cytosol
Where:
  DMAPP = prenyl diphosphate
Followed by: step 2, step 3

(2) genistein+dimethylallyl-PP->isowighteone+diphosphate
Inputs: genistein + DMAPP
Outputs: isowighteone + PPi
Takes place in: cytosol
Followed by: step 3

(3) genistein+dimethylallyl-PP->wighteone+diphosphate
Inputs: genistein + DMAPP
Outputs: wighteone + PPi
Takes place in: cytosol

(4) 2'-hydroxygenistein+dimethylallyl-PP->luteone+diphosphate
Inputs: 2'-hydroxygenistein + DMAPP
Outputs: luteone + PPi
Takes place in: cytosol

(5) 2'-hydroxygenistein+dimethylallyl-PP->phaseoluteone+diphosphate
Inputs: 2'-hydroxygenistein + DMAPP
Outputs: phaseoluteone + PPi
Takes place in: cytosol

Pathway: Wighteone and luteone biosynthesis
Plant Reactome R-VUN-1119472; GO: flavonoid phytoalexin biosynthetic process (GO:0009716)

Parent pathway: Secondary metabolism